RNA biosynthesis > RNA polymerase II-dependent transcription > transcription initiation > TFIIh basal transcription factor complex > core module > component TFB1
Oryza sativa Japonica Group, MapMan bin assignment (MapMan store resource 541)

Identifier: 15.3.3.5.1.4
Parent bin: RNA biosynthesis > RNA polymerase II-dependent transcription > transcription initiation > TFIIh basal transcription factor complex > core module

Genes assigned to this bin (1):
- LOC4345313 (general transcription and DNA repair factor IIH subunit TFB1-1)
